Xanthomonas arboricola AHX463
=============================

Carbohydrate-active enzymes of this genome, by CAZy family (locus or protein name [GenBank protein]).
Taxonomy ID: 56448
Lineage: cellular organisms; Bacteria; Pseudomonadati; Pseudomonadota; Gammaproteobacteria; Lysobacterales; Lysobacteraceae; Xanthomonas
Glycoside Hydrolases (GH) in 103 proteins; GlycosylTransferases (GT) in 51 proteins; Polysaccharide Lyases (PL) in 8 proteins; Carbohydrate Esterases (CE) in 9 proteins; Carbohydrate-Binding Modules (CBM) in 16 proteins

GH1
  SE336_18400 [XOL68464.1]
GH2
  SE336_06830 (GalA) [XOL70211.1]
  SE336_16220 [XOL68073.1]
  SE336_14780 [XOL67809.1]
  SE336_20585 (GalB) [XOL68854.1]
  SE336_04050 (GalA) [XOL69708.1]
GH3
  SE336_09435 [XOL70682.1]
  SE336_14785 [XOL67810.1]
  SE336_20510 [XOL71156.1]
  SE336_19050 [XOL68582.1]
  SE336_02765 [XOL69476.1]
  SE336_06990 (NagZ) [XOL70241.1]
  SE336_06160 [XOL70088.1]
  SE336_07655 [XOL70359.1]
GH4
  SE336_14810 [XOL67815.1]
GH5
  SE336_00140 [XOL71167.1]
  SE336_00145 [XOL68996.1]
  SE336_09450 [XOL71014.1]
  SE336_00135 [XOL71166.1]
  SE336_02015 [XOL69344.1]
GH5+CBM2
  SE336_03590 [XOL69622.1]
GH5+CBM63
  SE336_03520 [XOL69610.1]
GH8
  SE336_17340 (BcsZ) [XOL68268.1]
GH9
  SE336_12335 [XOL67363.1]
GH10
  SE336_20595 [XOL68856.1]
  SE336_20580 [XOL68853.1]
GH12
  SE336_17220 [XOL68246.1]
  SE336_17215 [XOL71113.1]
GH13
  SE336_00850 (TreS) [XOL69125.1]
  SE336_12725 [XOL67433.1]
  SE336_12700 [XOL71057.1]
  SE336_04435 [XOL70964.1]
  SE336_17120 [XOL68230.1]
  SE336_02310 (TreY) [XOL69394.1]
GH15
  SE336_15415 [XOL67924.1]
  SE336_19930 [XOL68742.1]
GH16
  SE336_06725 [XOL70191.1]
GH18
  SE336_14770 [XOL67807.1]
GH19
  SE336_02505 [XOL69432.1]
  SE336_12735 [XOL67434.1]
GH20
  SE336_14775 [XOL67808.1]
GH23
  SE336_04105 [XOL69717.1]
  SE336_12005 [XOL67298.1]
GH23+CBM50
  SE336_05635 [XOL69993.1]
  SE336_13175 [XOL67515.1]
GH28
  SE336_03825 [XOL69666.1]
GH29
  SE336_06820 [XOL70984.1]
  SE336_14765 [XOL67806.1]
GH30
  SE336_06110 [XOL70078.1]
GH31
  SE336_09335 [XOL70663.1]
GH33
  SE336_14840 [XOL67821.1]
GH35
  SE336_14825 [XOL67818.1]
  SE336_09325 (GalD) [XOL71013.1]
  SE336_12415 [XOL67379.1]
  SE336_14795 [XOL67812.1]
GH37
  SE336_03550 (TreA) [XOL69616.1]
GH39
  SE336_19820 [XOL68722.1]
GH43
  SE336_03545 [XOL69615.1]
  SE336_20620 [XOL68861.1]
GH43+CBM91
  SE336_00925 [XOL69138.1]
  SE336_06670 [XOL70983.1]
  SE336_20295 [XOL68806.1]
  SE336_20505 [XOL68842.1]
GH51
  SE336_06745 [XOL70195.1]
GH53
  SE336_03270 [XOL69566.1]
  SE336_06835 [XOL70212.1]
GH67
  SE336_20490 [XOL71155.1]
GH73
  SE336_10285 (FlgJ) [XOL70836.1]
GH74
  SE336_09315 [XOL70660.1]
GH77
  SE336_02305 [XOL69393.1]
GH84
  SE336_19345 [XOL68634.1]
GH89
  SE336_04055 [XOL69709.1]
GH92
  SE336_21120 [XOL68943.1]
  SE336_14820 [XOL67817.1]
  SE336_17010 [XOL68211.1]
  SE336_06125 [XOL70081.1]
GH94
  SE336_20360 [XOL71152.1]
GH95
  SE336_09340 [XOL70664.1]
GH97
  SE336_12715 [XOL67431.1]
  SE336_16225 [XOL68074.1]
GH103
  SE336_03830 (MltB) [XOL69667.1]
  SE336_20790 [XOL68888.1]
  SE336_15225 [XOL67889.1]
GH104
  SE336_15955 [XOL68023.1]
GH108
  SE336_08485 [XOL70511.1]
GH113
  SE336_17370 [XOL68274.1]
GH125
  SE336_14815 [XOL67816.1]
GH144
  SE336_11430 [XOL67190.1]
GH146
  SE336_12385 [XOL67373.1]
GH186
  SE336_20725 [XOL68881.1]
GHnc
  SE336_12785 [XOL71058.1]
  SE336_02750 [XOL70938.1]
  SE336_18990 [XOL68570.1]
GHnc+GH13
  SE336_00845 [XOL69124.1]
GT1
  SE336_12550 [XOL67404.1]
  SE336_19310 [XOL68627.1]
GT2
  SE336_19960 [XOL68747.1]
  SE336_03610 (MdoH) [XOL69625.1]
  SE336_17350 (BcsA) [XOL68270.1]
  SE336_17700 [XOL68335.1]
  SE336_14640 [XOL71078.1]
  SE336_18285 [XOL68443.1]
  SE336_17390 [XOL68278.1]
  SE336_12560 [XOL67406.1]
  SE336_18720 [XOL68520.1]
  SE336_17380 [XOL68276.1]
  SE336_09530 (PgaC) [XOL70699.1]
  SE336_08930 [XOL70590.1]
  SE336_05765 [XOL70016.1]
  SE336_19250 [XOL68616.1]
GT2+GT2
  SE336_10165 [XOL71025.1]
GT2+GTnc
  SE336_14950 [XOL67840.1]
GT4
  SE336_17735 [XOL68341.1]
  SE336_08960 [XOL70595.1]
  SE336_18390 [XOL68463.1]
  SE336_17000 [XOL68209.1]
  SE336_17755 [XOL68345.1]
  SE336_05505 [XOL69977.1]
  SE336_12615 [XOL67416.1]
  SE336_08965 [XOL70596.1]
GT5
  SE336_02290 (GlgA) [XOL69390.1]
GT9
  SE336_05675 [XOL70000.1]
GT19
  SE336_07440 (LpxB) [XOL70320.1]
GT20
  SE336_15420 (OtsA) [XOL67925.1]
GT25
  SE336_01200 [XOL69190.1]
GT26
  SE336_12590 [XOL67411.1]
GT28
  SE336_04345 (MurG) [XOL69760.1]
GT30
  SE336_16985 (WaaA) [XOL68206.1]
GT32
  SE336_12310 [XOL67358.1]
GT41
  SE336_05040 [XOL69895.1]
GT51
  SE336_14945 (MrcB) [XOL67839.1]
  SE336_16575 [XOL71101.1]
  SE336_05945 (PbpC) [XOL70046.1]
  SE336_14645 (MtgA) [XOL67784.1]
GT70
  SE336_12600 [XOL67413.1]
GT84+GH189+GH94
  SE336_00225 [XOL71169.1]
GT94
  SE336_12610 [XOL67415.1]
GT119
  SE336_03820 (RodA) [XOL69665.1]
  SE336_04340 (FtsW) [XOL69759.1]
GT121
  SE336_16995 [XOL68208.1]
  SE336_18725 [XOL68521.1]
GTnc
  SE336_04180 [XOL69731.1]
  SE336_17435 [XOL68284.1]
  SE336_17730 [XOL71117.1]
PL1
  SE336_14415 [XOL67741.1]
  SE336_17570 [XOL68310.1]
  SE336_17565 [XOL68309.1]
PL3
  SE336_02640 [XOL70934.1]
PL4
  SE336_17210 [XOL68245.1]
PL6
  SE336_06190 [XOL70093.1]
PL10
  SE336_00725 (PelA) [XOL69102.1]
PL17
  SE336_06185 [XOL70092.1]
CE4
  SE336_01635 (PuuE) [XOL69273.1]
CE4+GH153
  SE336_09535 (PgaB) [XOL70700.1]
CE8
  SE336_00720 [XOL69101.1]
CE9
  SE336_04085 (NagA) [XOL69714.1]
CE11
  SE336_04375 (LpxC) [XOL69766.1]
CE12
  SE336_00890 [XOL69132.1]
  SE336_00950 [XOL69143.1]
CE20
  SE336_09320 [XOL70661.1]
  SE336_20495 [XOL68840.1]
CBM48+GH13
  SE336_02300 (TreZ) [XOL69392.1]
  SE336_02295 [XOL69391.1]
  SE336_02320 (GlgX) [XOL69396.1]
  SE336_00855 (GlgB) [XOL69126.1]
  SE336_15555 (GlgX) [XOL67948.1]
CBM50
  SE336_09105 [XOL70624.1]
  SE336_18910 [XOL68557.1]
  SE336_18750 [XOL68526.1]